Organism: Tuber melanosporum Mel28. Proteins placed by automatic annotation (unreviewed entries).

Sub-pathway: L-ornithine and urea from L-arginine
Step 1 of 1: arginase (EC 3.5.3.1). Genes: GSTUM_00003192001 (D5G983)
  L-arginine + H2O = urea + L-ornithine [RHEA:20569]

Pathway: urea cycle (nitrogen metabolism) in Tuber melanosporum Mel28.
